# Vesicle trafficking > Golgi-ER retrograde trafficking > protein cargo receptor activities > membrane protein cargo receptor (RER1)

Organism: Vanilla planifolia
Source: MapMan bin assignment (PLAZA 5.0)

Genes assigned to this bin (4):
HPP92_004778, HPP92_021821, HPP92_023421, HPP92_021333

Identifier: 22.2.2.5
Parent bin: Vesicle trafficking > Golgi-ER retrograde trafficking > protein cargo receptor activities
